CDP-diacylglycerol biosynthesis in Phallusia mammillata

Class: Phospholipid metabolism. Proteins placed by automatic annotation (unreviewed entries).

Sub-pathway: CDP-diacylglycerol from sn-glycerol 3-phosphate
Step 3 of 3: phosphatidate cytidylyltransferase (EC 2.7.7.41). Genes: Tamm41 (A0A6F9DVA2)
  a 1,2-diacyl-sn-glycero-3-phosphate + CTP + H(+) = a CDP-1,2-diacyl-sn-glycerol + diphosphate [RHEA:16229]
Step 3 of 3: phosphatidate cytidylyltransferase (EC 2.7.7.41). Genes: Cds2 (A0A6F9D884)
  a 1,2-diacyl-sn-glycero-3-phosphate + CTP + H(+) = a CDP-1,2-diacyl-sn-glycerol + diphosphate [RHEA:16229]
  1,2-di-(5Z,8Z,11Z,14Z)-eicosatetraenoyl-sn-glycero-3-phosphate + CTP + H(+) = 1,2-di-(5Z,8Z,11Z,14Z-eicosatetraenoyl)-sn-glycero-3-cytidine-5'-diphosphate + diphosphate [RHEA:45656]
  1-octadecanoyl-2-(9Z-octadecenoyl)-sn-glycero-3-phosphate + CTP + H(+) = 1-octadecanoyl-2-(9Z-octadecenoyl)-sn-glycero-3-cytidine-5'-diphosphate + diphosphate [RHEA:45664]
  1,2-di-(9Z,12Z-octadecadienoyl)-sn-glycero-3-phosphate + CTP + H(+) = 1,2-di-(9Z,12Z-octadecadienoyl)-sn-glycero-3-cytidine-5'-diphosphate + diphosphate [RHEA:45672]
  1,2-di-(9Z-octadecenoyl)-sn-glycero-3-phosphate + CTP + H(+) = 1,2-di-(9Z-octadecenoyl)-sn-glycero-3-cytidine-5'-diphosphate + diphosphate [RHEA:45676]
  1-octadecanoyl-2-(9Z,12Z-octadecadienoyl)-sn-glycero-3-phosphate + CTP + H(+) = 1-octadecanoyl-2-(9Z,12Z-octadecadienoyl)-sn-glycero-3-cytidine-5'-diphosphate + diphosphate [RHEA:45660]
  1-octadecanoyl-2-(5Z,8Z,11Z,14Z-eicosatetraenoyl)-sn-glycero-3-phosphate + CTP + H(+) = 1-octadecanoyl-2-(5Z,8Z,11Z,14Z-eicosatetraenoyl)-sn-glycero-3-cytidine-5'-diphosphate + diphosphate [RHEA:45648]
  1-hexadecanoyl-2-(5Z,8Z,11Z,14Z-eicosatetraenoyl)-sn-glycero-3-phosphate + CTP + H(+) = 1-hexadecanoyl-2-(5Z,8Z,11Z,14Z-eicosatetraenoyl)-sn-glycero-3-cytidine-5'-diphosphate + diphosphate [RHEA:45652]
  1-octadecanoyl-2-(4Z,7Z,10Z,13Z,16Z,19Z-docosahexaenoyl)-sn-glycero-3-phosphate + CTP + H(+) = 1-octadecanoyl-2-(4Z,7Z,10Z,13Z,16Z,19Z-docosahexaenoyl)-sn-glycero-3-cytidine-5'-diphosphate + diphosphate [RHEA:45668]
